Organism: Glycocaulis alkaliphilus 6B-8, genome GCF_004000605.1 (Alphaproteobacteria); 7 of 9 orthologous groups of one pathway present.

- FolE, GTP cyclohydrolase I (COG0302; EC 3.5.4.16): X907_RS01780 (WP_127565351.1, 211 aa)
  GTP + H2O = 7,8-dihydroneopterin 3'-triphosphate + formate + H(+)
- PhoA, Alkaline phosphatase (COG1785; EC 3.1.3.1): X907_RS03150 (WP_170175442.1, 470 aa)
  a phosphate monoester + H2O = an alcohol + phosphate
- FolB, Dihydroneopterin aldolase (COG1539; EC 4.1.2.25): X907_RS02115 (WP_127565413.1, 139 aa)
  7,8-dihydroneopterin = 6-hydroxymethyl-7,8-dihydropterin + glycolaldehyde
- FolK, 7,8-dihydro-6-hydroxymethylpterin-pyrophosphokinase (COG0801; EC 2.7.6.3): X907_RS08390 (WP_170175507.1, 172 aa)
  6-hydroxymethyl-7,8-dihydropterin + ATP = (7,8-dihydropterin-6-yl)methyl diphosphate + AMP + H(+)
- FolP, Dihydropteroate synthase (COG0294; EC 2.5.1.15): X907_RS00050 (WP_127565034.1, 268 aa)
  (7,8-dihydropterin-6-yl)methyl diphosphate + 4-aminobenzoate = 7,8-dihydropteroate + diphosphate
- FolC, Folylpolyglutamate synthase/Dihydrofolate synthase (COG0285; EC 6.3.2.12;EC 6.3.2.17): X907_RS13960 (WP_127569037.1, 435 aa)
  7,8-dihydropteroate + L-glutamate + ATP = 7,8-dihydrofolate + ADP + phosphate + H(+); (6S)-5,6,7,8-tetrahydrofolyl-(gamma-L-Glu)(n) + L-glutamate + ATP = (6S)-5,6,7,8-tetrahydrofolyl-(gamma-L-Glu)(n+1) + ADP + phosphate + H(+)
- FolA, Dihydrofolate reductase (COG0262; EC 1.5.1.3): X907_RS06615 (WP_127566434.1, 170 aa), X907_RS12540 (WP_127568521.1, 204 aa)
  (6S)-5,6,7,8-tetrahydrofolate + NADP(+) = 7,8-dihydrofolate + NADPH + H(+)
Not found in this genome: FolE2 (COG1469), NIF3 (COG0327)

Pathway or system: Folate biosynthesis.
